Organism: Chryseobacterium ureilyticum. Proteins placed by automatic annotation (unreviewed entries).

Sub-pathway: UDP-alpha-D-glucuronate from UDP-alpha-D-glucose
Step 1 of 1: UDP-glucose 6-dehydrogenase (EC 1.1.1.22). Genes: SAMN05421786_103473 (A0A1N7NEV0)
  UDP-alpha-D-glucose + 2 NAD(+) + H2O = UDP-alpha-D-glucuronate + 2 NADH + 3 H(+) [RHEA:23596]

Pathway: UDP-alpha-D-glucuronate biosynthesis (nucleotide-sugar biosynthesis) in Chryseobacterium ureilyticum.
